Amino Acid Metabolism in Lacinutrix jangbogonensis PAMC 27137
Subsystem of EMBL GEMs Lacinutrix jangbogonensis PAMC 27137, a genome-scale metabolic model of Lacinutrix jangbogonensis PAMC 27137. It holds 4 reactions and 3 genes.
The model file names no subsystems; reactions are grouped by the subsystem or pathway that their identifiers have in BiGG, VMH, KEGG or MetaCyc, so a group may be only a fragment of its pathway.

reaction | equation | compartment | EC | gene rule | PMID
L-alanine dehydrogenase | L-Alanine + H2O + NAD+ -> H+ + NADH + Ammonium + Pyruvate | cytosol | 1.4.1.1 | WP_034058989.1 | -
Phenylacetate-CoA ligase (indoleacetate) | ATP + CoA + Indole 3 acetate -> AMP + Diphosphate + S-2-(indol-3-yl)acetyl-CoA | cytosol | - | - | -
PUTA3 | L-Glutamate 5-semialdehyde + H2O + NAD+ -> L-Glutamate + 2 H+ + NADH | cytosol | 1.2.1.88 | WP_034058990.1 | -
Ornithine transacetylase | N2-Acetyl-L-ornithine + L-Glutamate <-> N-Acetyl-L-glutamate + Ornithine | cytosol | 2.3.1.35 | WP_034057110.1 | -

Genes: WP_034058989.1, WP_034057110.1, WP_034058990.1